Vesicle trafficking > ER export trafficking > vesicle tethering
Asparagus officinalis, MapMan bin assignment (PLAZA 5.0)

Identifier: 22.1.3
Parent bin: Vesicle trafficking > ER export trafficking
Child terms with annotated genes: Vesicle trafficking > ER export trafficking > vesicle tethering > TRAPP-I tethering complex (8)

Vesicle trafficking > ER export trafficking > vesicle tethering > TRAPP-I tethering complex (8):
- evm.TU.AsparagusV1_01.1217.V1.1
- evm.TU.AsparagusV1_01.1328.V1.1
- evm.TU.AsparagusV1_03.1129.V1.1
- evm.TU.AsparagusV1_04.1034.V1.1
- evm.TU.AsparagusV1_05.913.V1.1
- evm.TU.AsparagusV1_06.1417.V1.1
- evm.TU.AsparagusV1_08.1879.V1.1
- evm.TU.AsparagusV1_08.762.V1.1
